PHAs Metabolism in Microbacterium paludicola CC3
Subsystem of EMBL GEMs Microbacterium paludicola CC3, a genome-scale metabolic model of Microbacterium paludicola CC3. It holds 6 reactions and 1 gene.
The model file names no subsystems; reactions are grouped by the subsystem or pathway that their identifiers have in BiGG, VMH, KEGG or MetaCyc, so a group may be only a fragment of its pathway.

1. 3 Hydroxyacyl ACPCoA Transacylase
   (R)-3-Hydroxydodecanoyl-[acyl-carrier protein] + CoA ⇌ Acyl carrier protein + (R)-3-Hydroxydodecanoyl-CoA  (cytosol)

2. 3 Hydroxyacyl ACPCoA Transacylase
   (R)-3-Hydroxytetradecanoyl-[acyl-carrier protein] + CoA ⇌ Acyl carrier protein + (R)-3-hydroxytetradecanoyl-coa  (cytosol)

3. 3 Hydroxyacyl ACPCoA Transacylase
   (R)-3-Hydroxyoctanoyl-[acyl-carrier protein] + CoA ⇌ Acyl carrier protein + (R)-Hydroxyoctanoyl-CoA  (cytosol)

4. 3R  3 Hydroxyacyl CoANADP oxidoreductase, EC 1.1.1.36
   3-Oxooctanoyl-CoA + H+ + NADPH ⇌ NADP+ + (R)-Hydroxyoctanoyl-CoA  (cytosol)
   Genes: WP_071918720.1

5. 3R  3 Hydroxyacyl CoANADP oxidoreductase, EC 1.1.1.36
   3-Oxotetradecanoyl-CoA + H+ + NADPH ⇌ NADP+ + (R)-3-hydroxytetradecanoyl-coa  (cytosol)
   Genes: WP_071918720.1

6. R  Hydroxyacyl CoANADP oxidoreductase
   3-Oxododecanoyl-CoA + H+ + NADPH ⇌ NADP+ + (R)-3-Hydroxydodecanoyl-CoA  (cytosol)
   Genes: WP_071918720.1